ABC transporters - Franconibacter pulveris
KEGG pathway fpul02010
Organism: Franconibacter pulveris (Prokaryotes > Bacteria > Enterobacteria > Franconibacter)
The steps and any description are KEGG's general ones. This genome's genes are matched to them by orthology.
Class: Environmental Information Processing > Membrane transport

The ATP-binding cassette (ABC) transporters form one of the largest known protein families, and are widespread in bacteria, archaea, and eukaryotes. They couple ATP hydrolysis to active transport of a wide variety of substrates such as ions, sugars, lipids, sterols, peptides, proteins, and drugs. The structure of a prokaryotic ABC transporter usually consists of three components; typically two integral membrane proteins each having six transmembrane segments, two peripheral proteins that bind and hydrolyze ATP, and a periplasmic (or lipoprotein) substrate-binding protein. Many of the genes for the three components form operons as in fact observed in many bacterial and archaeal genomes. On the other hand, in a typical eukaryotic ABC transporter, the membrane spanning protein and the ATP-binding protein are fused, forming a multi-domain protein with the membrane-spanning domain (MSD) and the nucleotide-binding domain (NBD).

[Interactions and regulation (reference wiring, genes placed by orthology)]
  Sulfate/Thiosulfate is linked to the complex of cysA + cysW + cysT + ACBV55_16660 [cysP] (relation type not given).
  Orthophosphate is linked to the complex of pstB + pstA + pstC + pstS (relation type not given).
  Nitrate/Nitrite/Cyanate is linked to the complex of ACBV55_09655 [nrtC] + ntrB + ACBV55_09645 [nrtA] (relation type not given).
  L-Lysine/L-Arginine/L-Ornithine is linked to the complex of argT/ACBV55_02575 [argT]/ACBV55_10535 [argT] + ACBV55_16125 [hisQ] + ACBV55_16120 [hisM] + hisP (relation type not given).
  L-Glutamine is linked to the complex of glnQ + glnP + glnH (relation type not given).
  L-Histidine is linked to the complex of hisP + ACBV55_16125 [hisQ] + ACBV55_16120 [hisM] + hisJ (relation type not given).
  Alkanesulfonate is linked to the complex of ssuB/ACBV55_10885 [ssuB] + ssuC/ACBV55_10880 [ssuC] + ACBV55_07370 [ssuA]/ACBV55_10895 [ssuA] (relation type not given).
  L-Arginine is linked to the complex of artP + artQ + artM + artI + artJ (relation type not given).
  L-Glutamate/L-Aspartate is linked to the complex of ACBV55_06050 [gltL] + ACBV55_06060 [gltJ] + gltK + ACBV55_06065 [gltI] (relation type not given).
  Spermidine/Putrescine is linked to the complex of potA + potB + potC + potD (relation type not given).
  Thiamine is linked to the complex of thiQ + thiP + thiB (relation type not given).
  Fe3+ is linked to the complex of fbpC + ACBV55_19440 [afuB] + ACBV55_19445 [afuA] (relation type not given).
  Molybdate is linked to the complex of modF + modC + modB + modA/ACBV55_12045 [modA] (relation type not given).
  L-Cystine is linked to the complex of tcyN + tcyL + tcyJ (relation type not given).
  L-Amino acid is linked to the complex of ACBV55_20610 [aapP] + ACBV55_20605 [aapM] + ACBV55_20600 [aapQ] + ACBV55_20595 [aapJ] (relation type not given).
  Putrescine is linked to the complex of potI + potG + potF + potH (relation type not given).
  Maltose/Maltodextrin is linked to the complex of malK/ACBV55_05890 [malK]/ACBV55_10170 [msmX] + malG + malF + malE (relation type not given).
  Betaine/Choline/L-Proline is linked to the complex of proV/ACBV55_02695 [proV] + proW/ACBV55_02690 [proW] + choX/proX/ACBV55_09080 [proX] (relation type not given).
  Betaine/Choline/L-Proline is linked to the complex of osmV/ACBV55_15375 [opuA] + osmW group (osmW, ACBV55_11680 [opuBD], ACBV55_15370 [opuBD], ACBV55_15380 [opuBD]) + osmX/ACBV55_15385 [opuC] (relation type not given).
  Galactose oligosaccharide/Cyclomaltodextrin/Maltodextrin is linked to malK/ACBV55_05890 [malK]/ACBV55_10170 [msmX] (relation type not given).
  L-Valine/L-Leucine/L-Isoleucine is linked to the complex of livF + livG + ACBV55_21415 [livM] + livH + livK/ACBV55_21435 [livK] (relation type not given).
  Melibiose/Raffinose/Isomaltotriose is linked to ACBV55_10170 [msmX] (relation type not given).
  Mannitol/D-Sorbitol is linked to malK/ACBV55_05890 [malK]/ACBV55_10170 [msmX] (relation type not given).
  D-Methionine is linked to the complex of metN group (metN, sfbB, ACBV55_05330 [metN], ACBV55_12245 [metN], ACBV55_21350 [metN]) + ACBV55_03950 [metI] group (ACBV55_03950 [metI], ACBV55_05325 [metI], ACBV55_05545 [metI], ACBV55_12240 [metI], ACBV55_21355 [metI]) + metQ group (metQ, ACBV55_05335 [metQ], ACBV55_05535 [metQ], ACBV55_12250 [metQ], ACBV55_21360 [metQ]) (relation type not given).
  Urea is linked to the complex of urtE/ACBV55_06570 [urtE] + urtD + urtC + urtB + urtA (relation type not given).
  Sucrose/Maltose/alpha,alpha-Trehalose is linked to ACBV55_10170 [msmX] (relation type not given).
  Pectate/D-Galacturonate is linked to the complex of ACBV55_18715 [togA] + ACBV55_18710 [togN] + ACBV55_18705 [togM] + ACBV55_18720 [togB] (relation type not given).
  Oligopeptide is linked to the complex of oppF + ACBV55_09830 [oppD] + oppC + oppB + oppA/ACBV55_07510 [oppA]/ACBV55_10220 [oppA] (relation type not given).
  Dipeptide/Heme/5-Aminolevulinate is linked to the complex of dppF + dppD + dppC + dppB + dppA/ACBV55_04285 [dppA]/ACBV55_10750 [dppA] (relation type not given).
  alpha,alpha-Trehalose/Maltose is linked to the complex of malK/ACBV55_05890 [malK] + ACBV55_05885 [thuG] + ACBV55_05880 [thuF] + ACBV55_05875 [thuE] (relation type not given).
  Glutathione is linked to the complex of gsiA + gsiD + gsiC + gsiB (relation type not given).
  Cellobiose is linked to ACBV55_10170 [msmX] (relation type not given).
  alpha-1,5-L-Arabinobiose/alpha-1,5-L-Arabinotriose/alpha-1,5-L-Arabinotetraose is linked to ACBV55_10170 [msmX] (relation type not given).
  Chitobiose is linked to ACBV55_10170 [msmX] (relation type not given).
  Phospholipid is linked to the complex of mlaF + mlaE + mlaC + mlaD + mlaB (relation type not given).
  D-Glucose/D-Mannose is linked to ACBV55_10170 [msmX] (relation type not given).
  L-Arabinose is linked to the complex of araG + araH + araF (relation type not given).
  Methyl beta-D-galactoside is linked to the complex of mglA + mglC + mglB (relation type not given).
  D-Xylose is linked to the complex of ACBV55_11945 [xylG]/ACBV55_21945 [xylG] + xylH/ACBV55_11940 [xylH] + xylF/ACBV55_11950 [xylF] (relation type not given).
  AI-2/D-Ribose/D-Xylose is linked to the complex of rbsA/ACBV55_01660 [rbsA] + rbsC/ACBV55_01655 [rbsC] + rbsB/ACBV55_01650 [rbsB] (relation type not given).
  D-Galactofuranose is linked to the complex of ytfQ + ytfR + ytfT/yjfF (relation type not given).
  D-Rhamnose is linked to the complex of ACBV55_00360 [rhaT] + ACBV55_00350 [rhaQ] + ACBV55_00355 [rhaP] + rhaS (relation type not given).
  Erythritol is linked to the complex of ACBV55_11130 [eryE] + ACBV55_11125 [eryF] + ACBV55_11140 [eryG] (relation type not given).
  sn-Glycerol 3-phosphate is linked to the complex of ACBV55_21380 [ugpC] + ugpE + ugpA + ugpB (relation type not given).

[Genes]
  ACBV55_16660: sulfate ABC transporter substrate-binding protein [K02048]
  ACBV55_22060: sulfate ABC transporter substrate-binding protein [K23163]
  cysT (ACBV55_16655): (GenBank) sulfate/thiosulfate ABC transporter permease CysT [K02046]
  cysW (ACBV55_16650): (GenBank) sulfate/thiosulfate ABC transporter permease CysW [K02047]
  cysA (ACBV55_16645): (GenBank) sulfate/thiosulfate ABC transporter ATP-binding protein CysA [K02045; EC 7.3.2.3]
  ACBV55_09645: ABC transporter substrate-binding protein [K15576]
  ntrB (ACBV55_09650): (GenBank) nitrate ABC transporter permease [K15577]
  ACBV55_09655: ABC transporter ATP-binding protein [K15578; EC 7.3.2.4]
  ACBV55_07370: sulfonate ABC transporter substrate-binding protein [K15553]
  ACBV55_10895: ABC transporter substrate-binding protein [K15553]
  ssuC (ACBV55_07360): (GenBank) aliphatic sulfonate ABC transporter permease SsuC [K15554]
  ACBV55_10880: ABC transporter permease [K15554]
  ssuB (ACBV55_07355): (GenBank) aliphatic sulfonates ABC transporter ATP-binding protein [K15555; EC 7.6.2.14]
  ACBV55_10885: ABC transporter ATP-binding protein [K15555; EC 7.6.2.14]
  modA (ACBV55_06505): (GenBank) molybdate ABC transporter substrate-binding protein [K02020]
  ACBV55_12045: substrate-binding domain-containing protein [K02020]
  modB (ACBV55_06510): (GenBank) molybdate ABC transporter permease subunit [K02018]
  modC (ACBV55_06515): (GenBank) molybdenum ABC transporter ATP-binding protein ModC [K02017; EC 7.3.2.5]
  modF (ACBV55_06490): (GenBank) molybdate ABC transporter ATP-binding protein ModF [K05776]
  ACBV55_19445: ABC transporter substrate-binding protein [K02012]
  ACBV55_19440: ABC transporter permease [K02011]
  fbpC (ACBV55_19435): (GenBank) ferric ABC transporter ATP-binding protein [K02010; EC 7.2.2.7]
  thiB (ACBV55_03310): (GenBank) thiamine ABC transporter substrate binding subunit [K02064]
  thiP (ACBV55_03305): (GenBank) thiamine/thiamine pyrophosphate ABC transporter permease ThiP [K02063]
  thiQ (ACBV55_03300): (GenBank) thiamine ABC transporter ATP-binding protein ThiQ [K02062; EC 7.6.2.15]
  potD (ACBV55_08105): (GenBank) spermidine/putrescine ABC transporter substrate-binding protein PotD [K11069]
  potC (ACBV55_08110): (GenBank) spermidine/putrescine ABC transporter permease PotC [K11070]
  potB (ACBV55_08115): (GenBank) spermidine/putrescine ABC transporter permease PotB [K11071]
  potA (ACBV55_08120): (GenBank) spermidine/putrescine ABC transporter ATP-binding protein PotA [K11072; EC 7.6.2.11]
  potF (ACBV55_06990): (GenBank) spermidine/putrescine ABC transporter substrate-binding protein PotF [K11073]
  potI (ACBV55_07005): (GenBank) putrescine ABC transporter permease PotI [K11074]
  potH (ACBV55_07000): (GenBank) putrescine ABC transporter permease PotH [K11075]
  potG (ACBV55_06995): (GenBank) putrescine ABC transporter ATP-binding subunit PotG [K11076; EC 7.6.2.16]
  choX (ACBV55_02710): (GenBank) choline ABC transporter substrate-binding protein [K02002]
  ACBV55_09080: glycine betaine ABC transporter substrate-binding protein [K02002]
  proX (ACBV55_18165): (GenBank) glycine betaine/L-proline ABC transporter substrate-binding protein ProX [K02002]
  ACBV55_02690: ABC transporter permease [K02001]
  proW (ACBV55_18160): (GenBank) glycine betaine/L-proline ABC transporter permease ProW [K02001]
  ACBV55_02695: ATP-binding cassette domain-containing protein [K02000; EC 7.6.2.9]
  proV (ACBV55_18155): (GenBank) glycine betaine/L-proline ABC transporter ATP-binding protein ProV [K02000; EC 7.6.2.9]
  osmX (ACBV55_11685): (GenBank) osmoprotectant ABC transporter substrate-binding protein OsmX [K05845]
  ACBV55_15385: ABC transporter substrate-binding protein [K05845]
  ACBV55_11680: ABC transporter permease [K05846]
  osmW (ACBV55_11690): (GenBank) osmoprotectant ABC transporter permease OsmW [K05846]
  ACBV55_15370: ABC transporter permease [K05846]
  ACBV55_15380: ABC transporter permease [K05846]
  osmV (ACBV55_11695): (GenBank) osmoprotectant ABC transporter ATP-binding protein OsmV [K05847; EC 7.6.2.9]
  ACBV55_15375: ABC transporter ATP-binding protein [K05847; EC 7.6.2.9]
  malE (ACBV55_01420): (GenBank) maltose/maltodextrin ABC transporter substrate-binding protein MalE [K10108]
  malF (ACBV55_01415): (GenBank) maltose ABC transporter permease MalF [K10109]
  malG (ACBV55_01410): (GenBank) maltose ABC transporter permease MalG [K10110]
  malK (ACBV55_01425): (GenBank) maltose/maltodextrin ABC transporter ATP-binding protein MalK [K10111; EC 7.5.2.-]
  ACBV55_05890: ABC transporter ATP-binding protein [K10111; EC 7.5.2.-]
  ACBV55_10170: ABC transporter ATP-binding protein [K10112; EC 7.5.2.-]
  ACBV55_18720: ABC transporter substrate-binding protein [K10192]
  ACBV55_18705: carbohydrate ABC transporter permease [K10193]
  ACBV55_18710: carbohydrate ABC transporter permease [K10194]
  ACBV55_18715: ABC transporter ATP-binding protein [K10195]
  ACBV55_05875: ABC transporter substrate-binding protein [K10236]
  ACBV55_05880: carbohydrate ABC transporter permease [K10237]
  ACBV55_05885: carbohydrate ABC transporter permease [K10238]
  mlaC (ACBV55_20210): (GenBank) phospholipid-binding protein MlaC [K07323]
  mlaD (ACBV55_20215): (GenBank) outer membrane lipid asymmetry maintenance protein MlaD [K02067]
  mlaE (ACBV55_20220): (GenBank) lipid asymmetry maintenance ABC transporter permease subunit MlaE [K02066]
  mlaB (ACBV55_20205): (GenBank) lipid asymmetry maintenance protein MlaB [K07122]
  mlaF (ACBV55_20225): (GenBank) phospholipid ABC transporter ATP-binding protein MlaF [K02065]
  ACBV55_01650: ABC transporter substrate-binding protein [K10439]
  rbsB (ACBV55_22540): (GenBank) ribose ABC transporter substrate-binding protein RbsB [K10439]
  ACBV55_01655: ribose ABC transporter permease [K10440]
  rbsC (ACBV55_22545): (GenBank) ribose ABC transporter permease [K10440]
  ACBV55_01660: sugar ABC transporter ATP-binding protein [K10441; EC 7.5.2.7]
  rbsA (ACBV55_22550): (GenBank) ribose ABC transporter ATP-binding protein RbsA [K10441; EC 7.5.2.7]
  rbsD (ACBV55_22555): (GenBank) D-ribose pyranase [K06726; EC 5.4.99.62]
  araF (ACBV55_14135): (GenBank) arabinose ABC transporter substrate-binding protein AraF [K10537]
  araH (ACBV55_14125): (GenBank) arabinose ABC transporter permease AraH [K10538]
  araG (ACBV55_14130): (GenBank) L-arabinose ABC transporter ATP-binding protein AraG [K10539; EC 7.5.2.12]
  ytfQ (ACBV55_02250): (GenBank) galactofuranose ABC transporter, galactofuranose-binding protein YtfQ [K23508]
  ytfT (ACBV55_02260): (GenBank) galactofuranose ABC transporter, ATP-binding protein YtfT [K23509]
  yjfF (ACBV55_02265): (GenBank) galactofuranose ABC transporter, permease protein YjfF [K23509]
  ytfR (ACBV55_02255): (GenBank) galactofuranose ABC transporter, ATP-binding protein YtfR [K10820; EC 7.5.2.9]
  mglB (ACBV55_15480): (GenBank) galactose/glucose ABC transporter substrate-binding protein MglB [K10540]
  mglC (ACBV55_15470): (GenBank) galactose/methyl galactoside ABC transporter permease MglC [K10541]
  mglA (ACBV55_15475): (GenBank) galactose/methyl galactoside ABC transporter ATP-binding protein MglA [K10542; EC 7.5.2.11]
  ACBV55_11950: sugar ABC transporter substrate-binding protein [K10543]
  xylF (ACBV55_21940): (GenBank) D-xylose ABC transporter substrate-binding protein [K10543]
  ACBV55_11940: sugar ABC transporter permease [K10544]
  xylH (ACBV55_21950): (GenBank) xylose ABC transporter permease XylH [K10544]
  ACBV55_11945: ATP-binding cassette domain-containing protein [K10545; EC 7.5.2.10]
  ACBV55_21945: xylose ABC transporter ATP-binding protein [K10545; EC 7.5.2.10]
  rhaS (ACBV55_00365): (GenBank) rhamnose ABC transporter substrate-binding protein [K10559]
  ACBV55_00355: ABC transporter permease [K10560]
  ACBV55_00350: ABC transporter permease [K10561]
  ACBV55_00360: sugar ABC transporter ATP-binding protein [K10562; EC 7.5.2.-]
  ACBV55_11140: D-ribose ABC transporter substrate-binding protein [K17202]
  ACBV55_11125: ABC transporter permease [K17203]
  ACBV55_11130: sugar ABC transporter ATP-binding protein [K17204]
  ugpB (ACBV55_21395): (GenBank) sn-glycerol-3-phosphate ABC transporter substrate-binding protein UgpB [K05813]
  ugpA (ACBV55_21390): (GenBank) sn-glycerol-3-phosphate ABC transporter permease UgpA [K05814]
  ugpE (ACBV55_21385): (GenBank) sn-glycerol-3-phosphate ABC transporter permease UgpE [K05815]
  ACBV55_21380: sn-glycerol-3-phosphate import ATP-binding protein UgpC [K05816; EC 7.6.2.10]
  pstS (ACBV55_22660): (GenBank) phosphate ABC transporter substrate-binding protein PstS [K02040]
  pstC (ACBV55_22665): (GenBank) phosphate ABC transporter permease PstC [K02037]
  pstA (ACBV55_22670): (GenBank) phosphate ABC transporter permease PstA [K02038]
  pstB (ACBV55_22675): (GenBank) phosphate ABC transporter ATP-binding protein PstB [K02036; EC 7.3.2.1]
  ACBV55_02575: ABC transporter substrate-binding protein [K10013]
  ACBV55_10535: ABC transporter substrate-binding protein [K10013]
  argT (ACBV55_16135): (GenBank) lysine/arginine/ornithine ABC transporter substrate-binding protein ArgT [K10013]
  ACBV55_16120: ABC transporter permease [K10015]
  ACBV55_16125: histidine ABC transporter permease HisQ [K10016]
  hisP (ACBV55_16115): (GenBank) histidine ABC transporter ATP-binding protein HisP [K10017; EC 7.4.2.1]
  hisJ (ACBV55_16130): (GenBank) histidine ABC transporter substrate-binding protein HisJ [K10014]
  glnH (ACBV55_06740): (GenBank) glutamine ABC transporter substrate-binding protein GlnH [K10036]
  glnP (ACBV55_06735): (GenBank) glutamine ABC transporter permease GlnP [K10037]
  glnQ (ACBV55_06730): (GenBank) glutamine ABC transporter ATP-binding protein GlnQ [K10038; EC 7.4.2.1]
  artJ (ACBV55_07025): (GenBank) arginine ABC transporter substrate-binding protein ArtJ [K09996]
  artI (ACBV55_07040): (GenBank) arginine ABC transporter substrate-binding protein ArtI [K09997]
  artM (ACBV55_07030): (GenBank) arginine ABC transporter permease ArtM [K09998]
  artQ (ACBV55_07035): (GenBank) arginine ABC transporter permease ArtQ [K09999]
  artP (ACBV55_07045): (GenBank) arginine ABC transporter ATP-binding protein ArtP [K10000; EC 7.4.2.1]
  ACBV55_06065: amino acid ABC transporter substrate-binding protein [K10001]
  gltK (ACBV55_06055): (GenBank) glutamate/aspartate ABC transporter permease GltK [K10002]
  ACBV55_06060: amino acid ABC transporter permease [K10003]
  ACBV55_06050: amino acid ABC transporter ATP-binding protein [K10004; EC 7.4.2.1]
  ACBV55_20595: amino acid ABC transporter substrate-binding protein [K09969]
  ACBV55_20600: amino acid ABC transporter permease [K09970]
  ACBV55_20605: amino acid ABC transporter permease [K09971]
  ACBV55_20610: amino acid ABC transporter ATP-binding protein [K09972; EC 7.4.2.1]
  tcyJ (ACBV55_14255): (GenBank) cystine ABC transporter substrate-binding protein [K02424]
  tcyL (ACBV55_14245): (GenBank) cystine ABC transporter permease [K10009]
  tcyN (ACBV55_14240): (GenBank) L-cystine ABC transporter ATP-binding protein TcyN [K10010; EC 7.4.2.1]
  livK (ACBV55_21425): (GenBank) high-affinity branched-chain amino acid ABC transporter substrate-binding protein LivK [K01999]
  ACBV55_21435: branched-chain amino acid ABC transporter substrate-binding protein [K01999]
  livH (ACBV55_21420): (GenBank) high-affinity branched-chain amino acid ABC transporter permease LivH [K01997]
  ACBV55_21415: high-affinity branched-chain amino acid ABC transporter permease LivM [K01998]
  livG (ACBV55_21410): (GenBank) high-affinity branched-chain amino acid ABC transporter ATP-binding protein LivG [K01995]
  livF (ACBV55_21405): (GenBank) high-affinity branched-chain amino acid ABC transporter ATP-binding protein LivF [K01996]
  metQ (ACBV55_03945): (GenBank) methionine ABC transporter substrate-binding lipoprotein MetQ [K02073]
  ACBV55_05335: MetQ/NlpA family ABC transporter substrate-binding protein [K02073]
  ACBV55_05535: MetQ/NlpA family ABC transporter substrate-binding protein [K02073]
  ACBV55_12250: MetQ/NlpA family ABC transporter substrate-binding protein [K02073]
  ACBV55_21360: MetQ/NlpA family ABC transporter substrate-binding protein [K02073]
  ACBV55_03950: methionine ABC transporter permease MetI [K02072]
  ACBV55_05325: methionine ABC transporter permease [K02072]
  ACBV55_05545: methionine ABC transporter permease [K02072]
  ACBV55_12240: methionine ABC transporter permease [K02072]
  ACBV55_21355: methionine ABC transporter permease [K02072]
  metN (ACBV55_03955): (GenBank) methionine ABC transporter ATP-binding protein MetN [K02071]
  ACBV55_05330: methionine ABC transporter ATP-binding protein [K02071]
  sfbB (ACBV55_05540): (GenBank) virulence-associated ABC transporter ATP-binding protein SfbB [K02071]
  ACBV55_12245: methionine ABC transporter ATP-binding protein [K02071]
  ACBV55_21350: methionine ABC transporter ATP-binding protein [K02071]
  urtA (ACBV55_11435): (GenBank) urea ABC transporter substrate-binding protein [K11959]
  urtB (ACBV55_11430): (GenBank) urea ABC transporter permease subunit UrtB [K11960]
  urtC (ACBV55_11425): (GenBank) urea ABC transporter permease subunit UrtC [K11961]
  urtD (ACBV55_11420): (GenBank) urea ABC transporter ATP-binding protein UrtD [K11962]
  ACBV55_06570: ABC transporter ATP-binding protein [K11963]
  urtE (ACBV55_11415): (GenBank) urea ABC transporter ATP-binding subunit UrtE [K11963]
  ACBV55_07510: ABC transporter substrate-binding protein [K15580]
  oppA (ACBV55_09815): (GenBank) oligopeptide ABC transporter substrate-binding protein OppA [K15580]
  ACBV55_10220: ABC transporter substrate-binding protein [K15580]
  oppB (ACBV55_09820): (GenBank) oligopeptide ABC transporter permease OppB [K15581]
  oppC (ACBV55_09825): (GenBank) oligopeptide ABC transporter permease OppC [K15582]
  ACBV55_09830: ABC transporter ATP-binding protein [K15583]
  oppF (ACBV55_09835): (GenBank) murein tripeptide/oligopeptide ABC transporter ATP binding protein OppF [K10823]
  ACBV55_04285: ABC transporter substrate-binding protein [K12368]
  ACBV55_10750: ABC transporter substrate-binding protein [K12368]
  dppA (ACBV55_21760): (GenBank) dipeptide ABC transporter periplasmic-binding protein DppA [K12368]
  dppB (ACBV55_21755): (GenBank) dipeptide ABC transporter permease DppB [K12369]
  dppC (ACBV55_21750): (GenBank) dipeptide ABC transporter permease DppC [K12370]
  dppD (ACBV55_21745): (GenBank) dipeptide ABC transporter ATP-binding protein [K12371]
  dppF (ACBV55_21740): (GenBank) dipeptide ABC transporter ATP-binding subunit DppF [K12372]
  sapA (ACBV55_10095): (GenBank) ABC transporter substrate-binding protein SapA [K19226]
  sapB (ACBV55_10090): (GenBank) putrescine export ABC transporter permease SapB [K19227]
  sapC (ACBV55_10085): (GenBank) putrescine export ABC transporter permease SapC [K19228]
  sapD (ACBV55_10080): (GenBank) putrescine export ABC transporter ATP-binding protein SapD [K19229]
  sapF (ACBV55_10075): (GenBank) putrescine export ABC transporter ATP-binding protein SapF [K19230]
  gsiB (ACBV55_06860): (GenBank) glutathione ABC transporter substrate-binding protein GsiB [K13889]
  gsiC (ACBV55_06865): (GenBank) glutathione ABC transporter permease GsiC [K13890]
  gsiD (ACBV55_06870): (GenBank) glutathione ABC transporter permease GsiD [K13891]
  gsiA (ACBV55_06855): (GenBank) glutathione ABC transporter ATP-binding protein GsiA [K13892]
  ACBV55_15590: extracellular solute-binding protein [K13893]
